ABC transporters - Cryptosporidium parvum
KEGG pathway cpv02010
Organism: Cryptosporidium parvum (Eukaryotes > Protists > Alveolates > Apicomplexans)
The steps and any description are KEGG's general ones. This genome's genes are matched to them by orthology.
Class: Environmental Information Processing > Membrane transport

The ATP-binding cassette (ABC) transporters form one of the largest known protein families, and are widespread in bacteria, archaea, and eukaryotes. They couple ATP hydrolysis to active transport of a wide variety of substrates such as ions, sugars, lipids, sterols, peptides, proteins, and drugs. The structure of a prokaryotic ABC transporter usually consists of three components; typically two integral membrane proteins each having six transmembrane segments, two peripheral proteins that bind and hydrolyze ATP, and a periplasmic (or lipoprotein) substrate-binding protein. Many of the genes for the three components form operons as in fact observed in many bacterial and archaeal genomes. On the other hand, in a typical eukaryotic ABC transporter, the membrane spanning protein and the ATP-binding protein are fused, forming a multi-domain protein with the membrane-spanning domain (MSD) and the nucleotide-binding domain (NBD).

## Genes
  cgd6_4700: ATP-binding cassette transporter [K05658; EC 7.6.2.2]
  cgd1_1350: ATM1-like ABC transporter with 6 transmembrane domains [K05662]
  cgd4_1370: ABC transporter [K05665; EC 7.6.2.3]
  cgd4_1390: ABC transporter [K05665; EC 7.6.2.3]
  cgd6_5350: ABC transporter protein [K05679]
  cgd6_5450: ABC transporter, AAA domain [K05681]
